Target: RBIS
Organism: Homo sapiens
Evidence: text mining, prediction, high-throughput screens or automatic expansion of pathway diagrams; not curated as such by hand
Identifier: Q8N0T1
Protein name: Ribosomal biogenesis factor

Text-mined or predicted regulation:
- Transcription factors without a cited paper, each regulates transcription of RBIS: CTCF [ENCODE-proximal, PAZAR, DoRothEA confidence D]; ETS1, HNF4A [PAZAR, DoRothEA confidence D]

Intercellular roles and location: intracellular